Carbohydrate-active enzymes of one genome, by CAZy family (locus or protein name [GenBank protein]).
Glycoside Hydrolases (GH) in 10 proteins; GlycosylTransferases (GT) in 23 proteins; Carbohydrate Esterases (CE) in 1 proteins; Carbohydrate-Binding Modules (CBM) in 7 proteins

GH3 (1): ABXR98_03895 (NagZ) [XCQ61586.2]
GH23 (4): ABXR98_06530 [XCQ61895.1]; ABXR98_08215 (fragment) [XCQ62105.1]; ABXR98_08210 (fragment) [XCQ62104.1]; ABXR98_11030 [XGU03758.1]
GH23+CBM50+CBM50 (1): ABXR98_19545 [XGU04116.1]
GH102 (1): ABXR98_14795 [XGU04735.1]
GH103 (2): ABXR98_04880 (fragment) [XCQ62180.1]; ABXR98_16715 (MltB) [XGU04903.1]
GHnc (1): ABXR98_15405 [XCQ60889.1]
GT2 (8): ABXR98_14320 (fragment) [XCQ60744.1]; ABXR98_14385 [XCQ60756.2]; ABXR98_06695 [XCQ61914.2]; ABXR98_15125 [XCQ60843.1]; ABXR98_15925 [XCQ60960.2]; ABXR98_17010 [XGU04376.1]; ABXR98_18150 [XGU04785.1]; ABXR98_02295 [XGU04451.1]
GT19 (1): ABXR98_00665 (LpxB) [XCQ61140.1]
GT25 (3): ABXR98_14330 (fragment) [XCQ60746.1]; ABXR98_14350 (fragment) [XCQ60750.2]; ABXR98_18145 [XGU04784.1]
GT28 (2): ABXR98_11175 (fragment) [XCQ60315.1]; ABXR98_11180 (MurG) [XGU03743.1]
GT30 (1): ABXR98_10360 (WaaA) [XGU03817.1]
GT32 (1): ABXR98_15115 [XCQ60841.2]
GT51 (2): ABXR98_09590 [XGU03869.1]; ABXR98_04630 (MtgA) [XGU04264.1]
GT104 (2): ABXR98_13945 (EarP) (fragment) [XCQ60695.1]; ABXR98_13950 (EarP) [XGU04810.1]
GT119 (3): ABXR98_11190 (fragment) [XCQ60316.1]; ABXR98_06990 (RodA) [XGU04072.1]; ABXR98_18720 (FtsW) [XGU03742.1]
CE11 (1): ABXR98_15675 (LpxC) [XCQ60929.1]
CBM50 (6): ABXR98_06515 [XCQ61893.1]; ABXR98_16450 [XCQ61024.1]; ABXR98_00035 [XCQ61053.1]; ABXR98_03315 [XGU04364.1]; ABXR98_16530 [XGU04616.1]; ABXR98_17800 [XGU04624.1]

This is Snodgrassella alvi Amel03.